Organism: Blautia obeum A2-162. Proteins placed by automatic annotation (unreviewed entries).

Sub-pathway: L-threonine from L-aspartate
Step 1 of 5: aspartate kinase (EC 2.7.2.4). Genes: CK5_15820 (D4LQD9), CK5_09820 (D4LXX7)
  L-aspartate + ATP = 4-phospho-L-aspartate + ADP [RHEA:23776]
Step 3 of 5: homoserine dehydrogenase (EC 1.1.1.3). Genes: CK5_15810 (D4LQD8), CK5_07110 (D4LXA5)
  L-homoserine + NADP(+) = L-aspartate 4-semialdehyde + NADPH + H(+) [RHEA:15761]

Pathway: L-threonine biosynthesis (amino-acid biosynthesis) in Blautia obeum A2-162.
